Pathway: Glycine, serine and threonine metabolism - Guyparkeria sp. TX1
KEGG pathway guy00260
Organism: Guyparkeria sp. TX1
Genes are placed on KEGG's reference pathway by orthology. The organism may not use every step.
Only part of this genome's gene assignments is listed here.
Class: Metabolism > Amino acid metabolism

## Reactions
* L-Serine => Pyruvate. L-Serine <=> Pyruvate + Ammonia (R00220, EC 4.3.1.19). Catalysed by threonine dehydratase: ilvA (VWP12_05050).
* Dihydrolipoylprotein => Lipoylprotein. Dihydrolipoylprotein + NAD+ <=> Lipoylprotein + NADH + H+ (R03815, EC 1.8.1.4). Catalysed by dihydrolipoyl dehydrogenase: lpdA (VWP12_08230).
* L-Threonine => 2-Oxobutanoate. L-Threonine <=> 2-Oxobutanoate + Ammonia (R00996, EC 4.3.1.19). Catalysed by threonine dehydratase: ilvA.
